Regulon: maker-scaffold1301-augustus-gene-1.26 targets
Species: Eragrostis tef
Database: PlantRegMap
Method: promoter motif matches that lie in conserved elements or pass the FunTFBS conservation filter

Targets with a functional binding site (FunTFBS) (15):
maker-scaffold11387-snap-gene-0.24, maker-scaffold1984-augustus-gene-0.34, maker-scaffold2268-augustus-gene-0.8, maker-scaffold304-augustus-gene-2.45, maker-scaffold3261-augustus-gene-0.11, maker-scaffold3323-snap-gene-1.56, maker-scaffold380-snap-gene-2.52, maker-scaffold4406-augustus-gene-1.32, maker-scaffold651-snap-gene-1.22, maker-scaffold7746-snap-gene-1.17, maker-scaffold8186-snap-gene-0.52, maker-scaffold926-augustus-gene-0.30, maker-scaffold9358-snap-gene-0.40, snap_masked-scaffold2598-abinit-gene-0.21, snap_masked-scaffold4349-abinit-gene-3.15

Targets with a motif in a conserved element (48):
augustus_masked-scaffold105-abinit-gene-5.15, augustus_masked-scaffold2407-abinit-gene-0.1, augustus_masked-scaffold2981-abinit-gene-1.5, augustus_masked-scaffold2987-abinit-gene-0.2, augustus_masked-scaffold3290-abinit-gene-0.3, augustus_masked-scaffold5645-abinit-gene-0.3, maker-scaffold1056-augustus-gene-1.33, maker-scaffold1075-augustus-gene-1.21, maker-scaffold10879-snap-gene-0.34, maker-scaffold1098-augustus-gene-2.46, maker-scaffold12799-snap-gene-0.11, maker-scaffold1301-snap-gene-0.46, maker-scaffold14670-snap-gene-0.29, maker-scaffold1586-augustus-gene-0.21, maker-scaffold1757-augustus-gene-1.44, maker-scaffold2396-snap-gene-1.9, maker-scaffold2533-augustus-gene-1.40, maker-scaffold2700-snap-gene-0.29, maker-scaffold2790-augustus-gene-0.40, maker-scaffold2857-augustus-gene-0.24, maker-scaffold3129-augustus-gene-0.10, maker-scaffold3312-augustus-gene-1.32, maker-scaffold3316-augustus-gene-0.31, maker-scaffold3382-augustus-gene-0.22, maker-scaffold3435-augustus-gene-0.33,
maker-scaffold3435-snap-gene-2.15, maker-scaffold3907-snap-gene-0.34, maker-scaffold4044-snap-gene-0.53, maker-scaffold4070-augustus-gene-0.20, maker-scaffold4252-snap-gene-0.51, maker-scaffold5153-augustus-gene-0.49, maker-scaffold5362-snap-gene-0.36, maker-scaffold5417-snap-gene-0.43, maker-scaffold548-augustus-gene-0.33, maker-scaffold5535-snap-gene-0.18, maker-scaffold5595-snap-gene-0.15, maker-scaffold5804-augustus-gene-0.48, maker-scaffold66-snap-gene-0.18, maker-scaffold6735-snap-gene-0.18, maker-scaffold6736-snap-gene-0.23, maker-scaffold7388-snap-gene-1.47, maker-scaffold8444-augustus-gene-1.19, maker-scaffold8800-snap-gene-1.25, maker-scaffold9753-snap-gene-0.8, snap_masked-scaffold1875-abinit-gene-0.24, snap_masked-scaffold4349-abinit-gene-2.18, snap_masked-scaffold6973-abinit-gene-0.20, snap_masked-scaffold754-abinit-gene-1.15
